Glycine biosynthesis in Pseudoxanthomonas composti

Class: Amino-acid biosynthesis. Proteins placed by automatic annotation (unreviewed entries).

Sub-pathway: glycine from L-serine
Step 1 of 1: glycine hydroxymethyltransferase (EC 2.1.2.1). Genes: glyA (EPA99_15865, A0A4Q1JSK8)
  (6R)-5,10-methylene-5,6,7,8-tetrahydrofolate + glycine + H2O = (6S)-5,6,7,8-tetrahydrofolate + L-serine [RHEA:15481]
